A KEGG organism pathway
Organism: Rasiella rasia (Prokaryotes > Bacteria > Bacteroidota > Rasiella)
Projected from a reference pathway through KEGG orthologs, so not all of it need apply to this organism.
Only part of this genome's gene assignments is listed here.

## Reactions
- Chorismate <=> Isochorismate (R01717, EC 5.4.4.2). Catalysed by isochorismate synthase: G5B37_00340.
- Isochorismate => 2-Succinyl-5-enolpyruvyl-6-hydroxy-3-cyclohexene-1-carboxylate. Isochorismate + 2-Oxoglutarate <=> 2-Succinyl-5-enolpyruvyl-6-hydroxy-3-cyclohexene-1-carboxylate + CO2 (R08165, EC 2.2.1.9). Catalysed by 2-succinyl-5-enolpyruvyl-6-hydroxy-3-cyclohexene-1-carboxylate synthase: menD (G5B37_00345).
- 2-Succinylbenzoyl-CoA <=> 1,4-Dihydroxy-2-naphthoyl-CoA. 2-Succinylbenzoyl-CoA <=> 1,4-Dihydroxy-2-naphthoyl-CoA + H2O (R07263, EC 4.1.3.36). Catalysed by naphthoate synthase: G5B37_01200.
- 2-Methoxy-6-all-trans-polyprenyl-1,4-benzoquinol => 5-Methoxy-2-methyl-3-(all-trans-polyprenyl)benzene-1,4-diol. S-Adenosyl-L-methionine + 2-Methoxy-6-all-trans-polyprenyl-1,4-benzoquinol <=> S-Adenosyl-L-homocysteine + 5-Methoxy-2-methyl-3-(all-trans-polyprenyl)benzene-1,4-diol (R09737, EC 2.1.1.201). Catalysed by demethylmenaquinone methyltransferase / 2-methoxy-6-polyprenyl-1,4-benzoquinol methylase: ubiE (G5B37_12880).
- 1,4-Dihydroxy-2-naphthoate + all-trans-Polyprenyl diphosphate => Demethylmenaquinol. all-trans-Polyprenyl diphosphate + 1,4-Dihydroxy-2-naphthoate <=> Demethylmenaquinol + Diphosphate + CO2 (R10757, EC 2.5.1.74). Catalysed by 1,4-dihydroxy-2-naphthoate polyprenyltransferase: menA (G5B37_15055).
- Demethylmenaquinol => Menaquinol. Demethylmenaquinol + S-Adenosyl-L-methionine <=> Menaquinol + S-Adenosyl-L-homocysteine (R09736, EC 2.1.1.163). Catalysed by demethylmenaquinone methyltransferase / 2-methoxy-6-polyprenyl-1,4-benzoquinol methylase: ubiE.
- 3-(4-Hydroxyphenyl)pyruvate => Homogentisate. 3-(4-Hydroxyphenyl)pyruvate + Oxygen <=> Homogentisate + CO2 (R02521, EC 1.13.11.27). Catalysed by 4-hydroxyphenylpyruvate dioxygenase: hppD (G5B37_11080).
- 2-Polyprenyl-6-methoxy-1,4-benzoquinone + S-Adenosyl-L-methionine <=> 2-Polyprenyl-3-methyl-6-methoxy-1,4-benzoquinone + S-Adenosyl-L-homocysteine (R08774). Catalysed by demethylmenaquinone methyltransferase / 2-methoxy-6-polyprenyl-1,4-benzoquinol methylase: ubiE.

Name of this pathway: Ubiquinone and other terpenoid-quinone biosynthesis - Rasiella rasia
KEGG pathway mgel00130
Class: Metabolism > Metabolism of cofactors and vitamins

Ubiquinone (UQ), also called coenzyme Q, and plastoquinone (PQ) are electron carriers in oxidative phosphorylation and photosynthesis, respectively. The quinoid nucleus of ubiquinone is derived from the shikimate pathway; 4-hydroxybenzoate is directly formed from chorismate in bacteria, while it can be formed from either chorismate or tyrosine in yeast. The following biosynthesis of terpenoid moiety involves reactions of prenylation, decarboxylation, and three hydroxylations alternating with three methylations. The order of these reactions are somewhat different between bacteria and yeast. Phylloquinone (vitamin K1), menaquinone (vitamin K2), and tocopherol (vitamin E) are fat-soluble vitamins. Phylloquinone is a compound present in all photosynthetic plants serving as a cofactor for photosystem I-mediated electron transport. Menaquinone is an obligatory component of the electron-transfer pathway in bacteria.
